Nucleotide metabolism > purines > phosphotransfers > guanylate kinase
Setaria italica, MapMan bin assignment (PLAZA 5.0)

Identifier: 6.1.4.2
Parent bin: Nucleotide metabolism > purines > phosphotransfers

Genes assigned to this bin (3):
- Seita.3G350200
- Seita.4G063400
- Seita.9G422300
